Glycolysis in Candidatus Electrothrix communis

Class: Carbohydrate degradation. Proteins placed by automatic annotation (unreviewed entries).

Sub-pathway: D-glyceraldehyde 3-phosphate and glycerone phosphate from D-glucose
Step 2 of 4: glucose-6-phosphate isomerase (EC 5.3.1.9). Genes: pgi (VT98_11743, A0A444J560)
  alpha-D-glucose 6-phosphate = beta-D-fructose 6-phosphate [RHEA:11816]

Sub-pathway: pyruvate from D-glyceraldehyde 3-phosphate
Step 3 of 5: phosphoglycerate mutase (2,3-diphosphoglycerate-dependent) (EC 5.4.2.11); phosphoglycerate mutase (2,3-diphosphoglycerate-independent) (EC 5.4.2.12). Genes: VT98_13171 (A0A444IXL6)
  (2R)-2-phosphoglycerate = (2R)-3-phosphoglycerate [RHEA:15901]
